Gut microbiome atlas model msp_0393: Folate biosynthesis
Organism: unclassified Ruminococcaceae (metagenomic species pangenome msp_0393)
14 reactions.
The model file names no subsystems; reactions are grouped by the subsystem or pathway that their identifiers have in BiGG, VMH, KEGG or MetaCyc, so a group may be only a fragment of its pathway.

- H2O + GTP -> Formamidopyrimidine nucleoside triphosphate in the cytosol. GTP 7,8-8,9-dihydrolase (EC 3.5.4.16), no gene assigned.
- H2O + Formamidopyrimidine nucleoside triphosphate <-> Formate + H+ + 2,5-Diaminopyrimidine nucleoside triphosphate in the cytosol. Formamidopyrimidine nucleoside triphosphate 7,8-8,9-dihydrolase (EC 3.5.4.16), no gene assigned.
- 2,5-Diaminopyrimidine nucleoside triphosphate <-> 2,5-Diamino-6-(5'-triphosphoryl-3',4'-trihydroxy-2'-oxopentyl)- amino-4-oxopyrimidine in the cytosol. GTP 7,8-8,9-dihydrolase (EC 3.5.4.16, 6.-.-.-), no gene assigned.
- 2,5-Diamino-6-(5'-triphosphoryl-3',4'-trihydroxy-2'-oxopentyl)- amino-4-oxopyrimidine -> H2O + 7,8-Dihydroneopterin 3'-triphosphate in the cytosol. 2-Amino-4-hydroxy-6-(erythro-1,2,3-trihydroxypropyl) (EC 3.5.4.16), no gene assigned.
- 7,8-Dihydroneopterin 3'-triphosphate <-> H+ + Triphosphate + 6-Pyruvoyltetrahydropterin in the cytosol. 2-Amino-4-hydroxy-6-(erythro-1,2,3-trihydroxypropyl) (EC 4.2.3.12), no gene assigned.
- 3 H2O + 7,8-Dihydroneopterin 3'-triphosphate -> 3 Phosphate + 3 H+ + Dihydroneopterin in the cytosol. 2-Amino-4-hydroxy-6-(erythro-1,2,3-trihydroxypropyl) (EC 3.1.3.1), no gene assigned.
- Dihydroneopterin <-> Glycolaldehyde + 6-hydroxymethyl dihydropterin in the cytosol. 2-Amino-4-hydroxy-6-(D-erythro-1,2,3-trihydroxypropyl)-7,8- (EC 4.1.2.25), no gene assigned.
- ABEE + 6-hydroxymethyl dihydropterin -> H2O + Dihydropteroate in the cytosol. 2-Amino-4-hydroxy-6-hydroxymethyl-7,8-dihydropteridine:4- (EC 2.5.1.15), no gene assigned.
- ATP + L-Glutamate + Dihydropteroate -> ADP + Phosphate + H+ + Dihydrofolate in the cytosol. 7,8-dihydropteroate:L-glutamate ligase (ADP-forming) (EC 6.3.2.12, 6.3.2.17), no gene assigned.
- ATP + 6-hydroxymethyl dihydropterin -> AMP + 2-Amino-4-hydroxy-6-hydroxymethyl-7-8-dihydropteridinediphosphate in the cytosol. ATP:2-amino-4-hydroxy-6-hydroxymethyl-7,8-dihydropteridine (EC 2.7.6.3), no gene assigned.
- ABEE + 2-Amino-4-hydroxy-6-hydroxymethyl-7-8-dihydropteridinediphosphate -> PPi + Dihydropteroate in the cytosol. 2-Amino-4-hydroxy-6-hydroxymethyl-7,8-dihydropteridine- (EC 2.5.1.15), no gene assigned.
- L-Glutamine + Chorismate -> L-Glutamate + ADC in the cytosol. chorismate:L-glutamine aminotransferase (EC 2.6.1.85), no gene assigned.
- ATP + L-Glutamate + Tetrahydrofolate -> ADP + Phosphate + H+ + THF-L-glutamate in the cytosol. Tetrahydrofolate:L-glutamate gamma-ligase (ADP-forming) (EC 6.3.2.17), no gene assigned.
- ADC -> Pyruvate + H+ + ABEE in the cytosol. 4-amino-4-deoxychorismate pyruvate-lyase (EC 4.1.3.38), no gene assigned.